Organism: Suicoccus acidiformans. Proteins placed by automatic annotation (unreviewed entries).

Sub-pathway: malonyl-CoA from acetyl-CoA
Step 1 of 1: biotin carboxylase (EC 6.3.4.14). Genes: accC (CL176_03690, A0A347WJE7)
  N(6)-biotinyl-L-lysyl-[protein] + hydrogencarbonate + ATP = N(6)-carboxybiotinyl-L-lysyl-[protein] + ADP + phosphate + H(+) [RHEA:13501]
Step 1 of 1: acetyl-CoA carboxytransferase (EC 2.1.3.15). Genes: accD (CL176_03695, A0A347WJE8), CL176_03700 (A0A347WJE9)
  N(6)-carboxybiotinyl-L-lysyl-[protein] + acetyl-CoA = N(6)-biotinyl-L-lysyl-[protein] + malonyl-CoA [RHEA:54728]

Pathway: malonyl-CoA biosynthesis (lipid metabolism) in Suicoccus acidiformans.
